Organism: Rattus norvegicus (translated from human by orthology)
Evidence: text mining, prediction, high-throughput screens or automatic expansion of pathway diagrams; not curated as such by hand

Text-mined or predicted regulation:
- Insr acts on [this gene product] [NetworKIN; PMID 17570479]
- Transcription factors without a cited paper, each regulates transcription of [this gene product]: Egr1, Esr1, Ets1, Foxa1, Mitf, Prdm14, Zfp263 [PAZAR, DoRothEA confidence D]; Myc [RegNetwork, TRED, DoRothEA confidence D]
- Phosphorylation at Tyr66 by Insr [KEA; PMID 17570479]

Target: Rras
Identifier: D3Z8L7
Protein name: Ras-related protein R-Ras